Coenzyme metabolism > iron-sulfur cluster assembly machinery > plastidial SUF system > assembly phase > SUF-BCD scaffold complex > component SUF-B
Ananas comosus, MapMan bin assignment (PLAZA 5.0)

Identifier: 7.11.1.1.1.1
Parent bin: Coenzyme metabolism > iron-sulfur cluster assembly machinery > plastidial SUF system > assembly phase > SUF-BCD scaffold complex

Genes assigned to this bin (1):
- Aco007053
